phosphatidylserine and phosphatidylethanolamine biosynthesis I

Organism: Manihot esculenta
Source: CassavaCyc enzyme list, placed on PMN pathways by enzyme name (computationally predicted pathway/genome database)

Reactions in order:
1. a CDP-diacylglycerol + L-serine => CMP + a phosphatidylserine + H+ (EC 2.7.8.8; PHOSPHASERSYN-RXN)
   enzyme: phosphatidylserine synthase, encoded by Manes.06G063400, Manes.14G109300
2. a phosphatidylserine + H+ => a phosphatidylethanolamine + CO2 (EC 4.1.1.65; PHOSPHASERDECARB-RXN)
   enzyme: phosphatidylserine decarboxylase, encoded by Manes.10G117200, Manes.01G082200, Manes.07G024800

Genes (5): Manes.06G063400, Manes.14G109300, Manes.10G117200, Manes.01G082200, Manes.07G024800

Identifier: PWY-5669
Pathway class: Phosphatidylethanolamine Biosynthesis; Phosphatidylserine Biosynthesis
Linked pathways: glycerone phosphate -> glycolysis I (from glucose 6-phosphate); a CDP-diacylglycerol -> CDP-diacylglycerol biosynthesis I
Evidence in the reference record: experimental

Summary (from the reference record of this pathway):
Phospholipids are the major structural components of biological membranes in plants, animals, and yeasts. In plants, phospholipids predominate extra-chloroplast membranes including the plasma membrane, mitochondria membrane, endoplasmic reticulum, and microsomal membrane, with phosphatidylcholine and phosphatidylethanolamine being the major constituents. Phospholipids are mostly synthesized in the endoplasmic reticulum membrane. Once synthesized, they are transported to other phospholipid containing membranes. There are at least three different pathways contribute to phosphatidylethanolamine biosynthesis, the decarboxylation pathway (depicted here), the phosphoethanolamine transfer pathway (phosphatidylethanolamine biosynthesis II), and the base (head group) exchange reaction (an L-1-phosphatidylethanolamine + L-serine → a 3-O-sn-phosphatidyl-L-serine + ethanolamine). The phosphoethanolamine transfer pathway (phosphatidylethanolamine biosynthesis II) is believed to be the major pathway in phosphatidylserine biosynthesis.
